TRNA-queuosine biosynthesis in Secundilactobacillus similis DSM 23365 = JCM 2765

Class: tRNA modification. Proteins placed by automatic annotation (unreviewed entries).

Member: tRNA-guanosine(34) preQ1 transglycosylase (EC 2.4.2.29). Genes: tgt (FD14_GL001974, A0A0R2EX27)
  7-aminomethyl-7-carbaguanine + guanosine(34) in tRNA = 7-aminomethyl-7-carbaguanosine(34) in tRNA + guanine [RHEA:24104]
Member: S-adenosylmethionine:tRNA ribosyltransferase-isomerase (EC 2.4.99.17). Genes: queA (FD14_GL001975, A0A0R2ESM7)
  7-aminomethyl-7-carbaguanosine(34) in tRNA + S-adenosyl-L-methionine = epoxyqueuosine(34) in tRNA + adenine + L-methionine + 2 H(+) [RHEA:32155]
